Organism: Loxia curvirostra. Proteins placed by automatic annotation (unreviewed entries).

Sub-pathway: D-glyceraldehyde 3-phosphate and acetaldehyde from 2-deoxy-alpha-D-ribose 1-phosphate
Step 2 of 2: deoxyribose-phosphate aldolase (EC 4.1.2.4). Genes: Dera (LOXCUR_R05028, A0A7K7JEX4)
  2-deoxy-D-ribose 5-phosphate = D-glyceraldehyde 3-phosphate + acetaldehyde [RHEA:12821]

Pathway: 2-deoxy-D-ribose 1-phosphate degradation (carbohydrate degradation) in Loxia curvirostra.
